Organism: Paenibacillus contaminans. Proteins placed by automatic annotation (unreviewed entries).

Sub-pathway: D-glyceraldehyde 3-phosphate and acetaldehyde from 2-deoxy-alpha-D-ribose 1-phosphate
Step 2 of 2: deoxyribose-phosphate aldolase (EC 4.1.2.4). Genes: deoC (DQG23_06955, A0A329MPA8)
  2-deoxy-D-ribose 5-phosphate = D-glyceraldehyde 3-phosphate + acetaldehyde [RHEA:12821]

Pathway: 2-deoxy-D-ribose 1-phosphate degradation (carbohydrate degradation) in Paenibacillus contaminans.
